Organism: Clavibacter lycopersici. Proteins placed by automatic annotation (unreviewed entries).

Sub-pathway: (R)-pantoate from 3-methyl-2-oxobutanoate
Step 1 of 2: 3-methyl-2-oxobutanoate hydroxymethyltransferase (EC 2.1.2.11). Genes: panB (DZG00_01240, A0A399TGX3)
  (6R)-5,10-methylene-5,6,7,8-tetrahydrofolate + 3-methyl-2-oxobutanoate + H2O = 2-dehydropantoate + (6S)-5,6,7,8-tetrahydrofolate [RHEA:11824]
Step 2 of 2: 2-dehydropantoate 2-reductase (EC 1.1.1.169). Genes: DZG00_04955 (A0A399TA33)
  (R)-pantoate + NADP(+) = 2-dehydropantoate + NADPH + H(+) [RHEA:16233]

Sub-pathway: beta-alanine from L-aspartate
Step 1 of 1: aspartate 1-decarboxylase (EC 4.1.1.11). Genes: panD (DZG00_09220, A0A399TB67)
  L-aspartate + H(+) = beta-alanine + CO2 [RHEA:19497]

Sub-pathway: (R)-pantothenate from (R)-pantoate and beta-alanine
Step 1 of 1: pantoate--beta-alanine ligase (AMP-forming) (EC 6.3.2.1). Genes: panC (DZG00_01615, A0A399TE89)
  (R)-pantoate + beta-alanine + ATP = (R)-pantothenate + AMP + diphosphate + H(+) [RHEA:10912]

Pathway: (R)-pantothenate biosynthesis (cofactor biosynthesis) in Clavibacter lycopersici.
